A KEGG organism pathway
Organism: Agrobacterium leguminum (Prokaryotes > Bacteria > Alphaproteobacteria > Agrobacterium)
Derived from the reference map by orthology, which does not show that the pathway is active here.

[Genes]
- CFBP4996_00930: flagellar hook-basal body complex protein FliE [K02408]
- fliF (CFBP4996_00785): flagellar basal-body MS-ring/collar protein FliF [K02409]
- fliG (CFBP4996_00980): flagellar motor switch protein FliG [K02410]
- fliI (CFBP4996_00950): flagellar protein export ATPase FliI [K02412; EC 7.4.2.8]
- CFBP4996_00900: flagellar basal body-associated FliL family protein [K02415]
- CFBP4996_00970: FliM/FliN family flagellar motor switch protein [K02416]
- fliN (CFBP4996_00975): flagellar motor switch protein FliN [K02417]
- fliP (CFBP4996_00895): flagellar type III secretion system pore protein FliP [K02419]
- fliQ (CFBP4996_01060): flagellar biosynthesis protein FliQ [K02420]
- fliR (CFBP4996_01070): flagellar biosynthetic protein FliR [K02421]
- flhA (CFBP4996_01065): flagellar biosynthesis protein FlhA [K02400]
- flhB (CFBP4996_00985): flagellar biosynthesis protein FlhB [K02401]
- flgA (CFBP4996_00920): flagellar basal body P-ring formation chaperone FlgA [K02386]
- flgB (CFBP4996_00940): flagellar basal body rod protein FlgB [K02387]
- flgC (CFBP4996_00935): flagellar basal body rod protein FlgC [K02388]
- flgD (CFBP4996_01055): flagellar hook assembly protein FlgD [K02389]
- CFBP4996_01030: flagellar hook protein FlgE [K02390]
- flgF (CFBP4996_00955): flagellar basal-body rod protein FlgF [K02391]
- flgG (CFBP4996_00925): flagellar basal-body rod protein FlgG [K02392]
- flgH (CFBP4996_00905): flagellar basal body L-ring protein FlgH [K02393]
- CFBP4996_00915: flagellar basal body P-ring protein FlgI [K02394]
- CFBP4996_01080: rod-binding protein [K02395]
- flgK (CFBP4996_01035): flagellar hook-associated protein FlgK [K02396]
- CFBP4996_01040: flagellar hook-associated family protein [K02397]
- CFBP4996_00880: flagellin [K02406]
- CFBP4996_00885: flagellin [K02406]
- CFBP4996_00890: flagellin [K02406]
- CFBP4996_00995: flagellin [K02406]
- motA (CFBP4996_00965): flagellar motor stator protein MotA [K02556]
- CFBP4996_01005: MotB family protein [K02557]
- CFBP4996_18645: peptidoglycan -binding protein [K02557]
- motC (CFBP4996_01010): chemotaxis protein MotC [K10564]
- CFBP4996_01015: flagellar hook-length control protein FliK [K10565]
- rpoD (CFBP4996_09200): RNA polymerase sigma factor RpoD [K03086]
- rpoN (CFBP4996_00045): RNA polymerase factor sigma-54 [K03092]

The pathway described above: Flagellar assembly - Agrobacterium leguminum
KEGG pathway aleg02040
Class: Cellular Processes > Cell motility

[Related pathways]
- Bacterial chemotaxis; Bacterial secretion system
